# Solute transport > primary active transport > P-type ATPase superfamily > P3 family > P3A-type proton-translocating ATPase (AHA)

Organism: Eucalyptus grandis
Source: MapMan bin assignment (PLAZA 5.0)

Genes assigned to this bin (12):
- Eucgr.A01453
- LOC104418896 (ATPase 11, plasma membrane-type)
- LOC104419339 (ATPase 11, plasma membrane-type)
- LOC104419537 (ATPase 10, plasma membrane-type)
- LOC104423206 (ATPase 9, plasma membrane-type)
- LOC104426330 (ATPase 11, plasma membrane-type)
- LOC104435944 (plasma membrane ATPase 4)
- LOC104436122 (ATPase 8, plasma membrane-type)
- LOC104437235 (plasma membrane ATPase 4)
- LOC104437424 (plasma membrane ATPase 4)
- LOC104438426 (ATPase 8, plasma membrane-type)
- LOC104441944 (ATPase 11, plasma membrane-type)

Identifier: 24.1.2.3.1
Parent bin: Solute transport > primary active transport > P-type ATPase superfamily > P3 family
